MapMan bin: Lipid metabolism > glycerolipid biosynthesis > phosphatidylcholine > phosphotidyl-base N-methyltransferase
Species: Brassica napus
Database: MapMan bin assignment (PLAZA 5.0)
Identifier: 5.2.5.2
Parent bin: Lipid metabolism > glycerolipid biosynthesis > phosphatidylcholine

Genes assigned to this bin (3):
- A02p23100
- A07p44820
- C02p36870
